# Nonribosomal peptide structures - Flavobacterium johnsoniae UW101
KEGG pathway fjo01054
Organism: Flavobacterium johnsoniae UW101 (Prokaryotes > Bacteria > Bacteroidota > Flavobacterium)
The steps and any description are KEGG's general ones. This genome's genes are matched to them by orthology.
Class: Metabolism > Metabolism of terpenoids and polyketides

[Genes]
  Fjoh_2497: aspartate racemase [K01779; EC 5.1.1.13]
